3,4-dihydroxybenzoate biosynthesis in Streptomyces pactum

Class: Aromatic compound metabolism. Proteins placed by automatic annotation (unreviewed entries).

Sub-pathway: 3,4-dihydroxybenzoate from 3-dehydroquinate
Step 2 of 2: 3-dehydroshikimate dehydratase (EC 4.2.1.118). Genes: B1H29_05985 (A0A1S6J436)
  3-dehydroshikimate = 3,4-dihydroxybenzoate + H2O [RHEA:24848]
